D-myo-inositol-5-phosphate metabolism

Organism: Volvox carteri
Source: VcarteriCyc enzyme list, placed on PMN pathways by enzyme name (computationally predicted pathway/genome database)

Reactions in order:
1. a 1-phosphatidyl-1D-myo-inositol 4,5-bisphosphate + H2O => a 1-phosphatidyl-1D-myo-inositol 5-phosphate + phosphate (EC 3.1.3.78; RXN-9779)
   no enzyme is linked to this step in the database
   follows step 3
2. 1-phosphatidyl-1D-myo-inositol 3,5-bisphosphate + H2O => a 1-phosphatidyl-1D-myo-inositol 5-phosphate + phosphate (EC 3.1.3.95; RXN-10958)
   no enzyme is linked to this step in the database
3. a 1-phosphatidyl-1D-myo-inositol 5-phosphate + ATP => a 1-phosphatidyl-1D-myo-inositol 4,5-bisphosphate + ADP + H+ (EC 2.7.1.149; 2.7.1.149-RXN)
   no enzyme is linked to this step in the database
   follows step 1
4. a 1-phosphatidyl-1D-myo-inositol 4,5-bisphosphate + H2O => a 1,2-diacyl-sn-glycerol + D-myo-inositol (1,4,5)-trisphosphate + H+ (EC 3.1.4.11; 3.1.4.11-RXN)
   enzyme: 1-phosphatidylinositol-4,5-bisphosphate phosphodiesterase, encoded by Vocar.0002s0317

Genes (1): Vocar.0002s0317

Identifier: PWY-6367
Pathway class: Cyclitol Biosynthesis; Phospholipid Biosynthesis
Linked pathways: 1-phosphatidyl-1D-myo-inositol 3,5-bisphosphate -> 3-phosphoinositide biosynthesis; D-myo-inositol (1,4,5)-trisphosphate -> D-myo-inositol (1,4,5)-trisphosphate degradation -> D-myo-inositol (1,3,4)-trisphosphate biosynthesis
Evidence in the reference record: experimental
References: PMID 18774718

Summary (from the reference record of this pathway):
General Background myo-Inositol-containing phospholipids play an important role in the control of cellular functions within eukaryotic cells, being part of the intracellular signal transductions pathways from various regulators, including hormones, neurotransmitters, growth factors, and serum [PMID 164246]. When these regulators interact with their receptors in cell membranes, they induce the hydrolysis of certain phosphoinositides to produce second messenger molecules. phosphatidylinositol 5-phosphate was discovered in 1997 in mammalian fibroblasts as a source for phosphatidylinositol 4,5-bisphosphate [PMID 9367159], and is still considered the least-characterized member of the phosphoinositol family. It is believed to play a role as a regulator of membrane trafficking [PMID 18774718]. The best established pathway for the synthesis of phosphatidylinositol 5-phosphate is the dephosphorylation of 1-phosphatidyl-1D-myo-inositol 3,5-bisphosphate, catalyzed by a number of myotubularin-related phosphatases, such as MTMR3 [PMID 11676921] and MTMR14 [PMID 17008356]. Another source for the compound is the removal of the 4-phosphate group from a 1-phosphatidyl-1D-myo-inositol 4,5-bisphosphate by either of two dedicated phsphatases, encoded by TMEM55A and TMEM55B [PMID 16365287]. It has been shown that phosphatidylinositol 5-phosphate is phosphorylated to a 1-phosphatidyl-1D-myo-inositol 4,5-bisphosphate by phosphatidylinositol-5-phosphate 4-kinase, encoded by PIP4K2A [PMID 9367159]. However, the concentration of phosphatidylinositol 5-phosphate in the cell is very low (about 2% of phosphatidylinositol 4-phosphate), and thus it is unlikely that its main role is as a source of a 1-phosphatidyl-1D-myo-inositol 4,5-bisphosphate biosynthesis. However, the exact role of this compound in the cell is still unknown.
